Coenzyme metabolism > tetrapyrrol biosynthesis > 5-aminolevulinic acid formation > glutamyl-tRNA reductase regulation > regulatory factor (FLU)
Zostera marina, MapMan bin assignment (PLAZA 5.0)

Identifier: 7.12.1.3.1
Parent bin: Coenzyme metabolism > tetrapyrrol biosynthesis > 5-aminolevulinic acid formation > glutamyl-tRNA reductase regulation

Genes assigned to this bin (2):
- Zosma06g17340
- Zosma04g18650
